S-adenosyl-L-methionine biosynthesis in Neolamprologus brichardi

Class: Amino-acid biosynthesis. Proteins placed by automatic annotation (unreviewed entries).

Sub-pathway: S-adenosyl-L-methionine from L-methionine
Step 1 of 1: methionine adenosyltransferase (EC 2.5.1.6). Genes: ENSNBRG00000001328.1 (A0A3Q4G652), ENSNBRG00000007659.1 (A0A3Q4GLL8), ENSNBRG00000020548.1 (A0A3Q4HSZ3), ENSNBRG00000019485.1 (A0A3Q4N2W4)
  L-methionine + ATP + H2O = S-adenosyl-L-methionine + phosphate + diphosphate [RHEA:21080]

Not placed at a step:
Other members. Genes: ENSNBRG00000024106.1 (A0A3Q4I5A6)
